One subsystem of AGORA2 Lachnospira pectinoschiza M83, a genome-scale metabolic model of Lachnospira pectinoschiza M83, version 2.01: 21 reactions and 15 genes.
Reactions are grouped by the subsystem they have in other AGORA2 strains.

1. 4-amino-4-deoxychorismate synthase, EC 2.6.1.85
   chorismate + L-glutamine -> 4-amino-4-deoxychorismate + L-glutamate  (cytoplasm)
   Genes: BLQ66_RS03320
   MetaNetX MNXR30623

2. dihydrofolate synthase, EC 6.3.2.12
   ATP + Dihydropteroate + L-glutamate -> ADP + 7,8-Dihydrofolate + proton + hydrogenphosphate  (cytoplasm)
   Genes: (BLQ66_RS06495 or BLQ66_RS02325) and (BLQ66_RS02325 or BLQ66_RS06495)
   MetaNetX MNXR32670

3. dihydrofolate reductase, EC 1.5.1.3
   7,8-Dihydrofolate + Nicotinamide adenine dinucleotide phosphate <-> Folate + Nicotinamide adenine dinucleotide phosphate - reduced  (cytoplasm)
   Genes: BLQ66_RS03510
   MetaNetX MNXR2269

4. Dihydrofolate Reductase, EC 1.5.1.3
   7,8-Dihydrofolate + proton + Nicotinamide adenine dinucleotide phosphate - reduced <-> Nicotinamide adenine dinucleotide phosphate + 5,6,7,8-Tetrahydrofolate  (cytoplasm)
   Genes: BLQ66_RS03510
   Rhea 15012; KEGG R00939; MetaNetX MNXR97401

5. TetrahydrofolateL-glutamate gamma-ligase (ADP-forming), EC 6.3.2.17
   ATP + L-glutamate + 5,6,7,8-Tetrahydrofolate -> ADP + proton + hydrogenphosphate + Tetrahydrofolyl-[Glu](2)  (cytoplasm)
   Genes: (BLQ66_RS06495 or BLQ66_RS02325) and (BLQ66_RS02325 or BLQ66_RS06495)
   MetaNetX MNXR82872

6. Formate-Tetrahydrofolate Ligase, EC 6.3.2.17
   ATP + Formate + 5,6,7,8-Tetrahydrofolate -> 10-Formyltetrahydrofolate + ADP + hydrogenphosphate  (cytoplasm)
   Genes: BLQ66_RS09795
   MetaNetX MNXR2319

7. Folylpolyglutamate Synthetase (10Fthf), EC 6.3.2.17
   10-Formyltetrahydrofolate + ATP + 4 L-glutamate -> 10-formyltetrahydrofolate-[Glu](5) + ADP + 3 Water + proton + hydrogenphosphate  (cytoplasm)
   Genes: (BLQ66_RS02325 or BLQ66_RS06495) and (BLQ66_RS02325 or BLQ66_RS06495)
   MetaNetX MNXR81305

8. Methenyltetrahydrofolate Cyclohydrolase, EC 3.5.4.9
   Water + 5,10-Methenyltetrahydrofolate <-> 10-Formyltetrahydrofolate + proton  (cytoplasm)
   Genes: BLQ66_RS09795 or (BLQ66_RS10595 and BLQ66_RS10595)
   Rhea 23703; KEGG R01655; MetaNetX MNXR101748

9. alkaline phosphatase (Dihydroneopterin), EC 3.1.3.1
   7,8-dihydroneopterin 3-triphosphate(4-) + 3 Water -> Dihydroneopterin + 2 proton + 3 hydrogenphosphate  (cytoplasm)
   Genes: BLQ66_RS09480 or BLQ66_RS06485
   MetaNetX MNXR603

10. Meso-diaminopimelate D-dehydrogenase, EC 1.4.1.16
   meso-2,6-Diaminoheptanedioate + Water + Nicotinamide adenine dinucleotide phosphate <-> proton + L-2-Amino-6-oxopimelate + Nicotinamide adenine dinucleotide phosphate - reduced + Ammonium  (cytoplasm)
   Genes: BLQ66_RS06125
   MetaNetX MNXR93769

11. dihydropteroate synthase, EC 2.5.1.15
   2-Amino-4-hydroxy-6-hydroxymethyl-7,8-dihydropteridine + 4-Aminobenzoate -> Dihydropteroate + Water  (cytoplasm)
   Genes: BLQ66_RS06480
   MetaNetX MNXR1587

12. Formiminotetrahydrofolate Cyclodeaminase (Ec 4.3.1.4), EC 3.2.1.18
   5-Formiminotetrahydrofolate + 2 proton <-> 5,10-Methenyltetrahydrofolate + Ammonium  (cytoplasm)
   Genes: BLQ66_RS10590
   MetaNetX MNXR82885

13. Methylenetetrahydrofolate Dehydrogenase (NADP), EC 1.5.1.5
   5,10-Methylenetetrahydrofolate + Nicotinamide adenine dinucleotide phosphate <-> 5,10-Methenyltetrahydrofolate + Nicotinamide adenine dinucleotide phosphate - reduced  (cytoplasm)
   Genes: BLQ66_RS10595 and BLQ66_RS10595
   Rhea 22815; KEGG R01220; MetaNetX MNXR101749

14. 5-Formethyltetrahydrofolate Cyclo-Ligase, EC 6.3.3.2
   5-formyltetrahydrofolate(2-) + ATP -> ADP + 5,10-Methenyltetrahydrofolate + hydrogenphosphate  (cytoplasm)
   Genes: BLQ66_RS04535
   Rhea 10491; KEGG R02301; MetaNetX MNXR99668

15. 2-amino-4-hydroxy-6-hydroxymethyldihydropteridine diphosphokinase, EC 2.7.6.3
   2-Amino-4-hydroxy-6-hydroxymethyl-7,8-dihydropteridine + ATP -> 2-Amino-4-hydroxy-6-hydroxymethyl-7,8-dihydropteridine diphosphate + AMP + proton  (cytoplasm)
   Genes: BLQ66_RS06475
   MetaNetX MNXR55638

16. dihydropteroate synthase, EC 2.5.1.15
   2-Amino-4-hydroxy-6-hydroxymethyl-7,8-dihydropteridine diphosphate + 4-Aminobenzoate -> Dihydropteroate + Diphosphate  (cytoplasm)
   Genes: BLQ66_RS06480
   MetaNetX MNXR69004

17. methylenetetrahydrofolate reductase NADPH2, EC 1.5.1.20
   5-Methyltetrahydrofolate + Nicotinamide adenine dinucleotide phosphate <-> 2 proton + 5,10-Methylenetetrahydrofolate + Nicotinamide adenine dinucleotide phosphate - reduced  (cytoplasm)
   Genes: BLQ66_RS03435
   MetaNetX MNXR3645

18. GTP 7, 8-8, 9-Dihydrolase, EC 3.5.4.16
   GTP + Water -> Formamidopyrimidine nucleoside triphosphate  (cytoplasm)
   Genes: BLQ66_RS06490
   MetaNetX MNXR2834

19. Formamidopyrimidine Nucleoside Triphosphate 7, 8-8, 9-Dihydrolase, EC 3.5.4.16
   Formamidopyrimidine nucleoside triphosphate + Water -> 2,5-Diaminopyrimidine nucleoside triphosphate + Formate + proton  (cytoplasm)
   Genes: BLQ66_RS06490
   MetaNetX MNXR85297

20. GTP 7, 8-8, 9-Dihydrolase, EC 3.5.4.16
   2,5-Diaminopyrimidine nucleoside triphosphate -> 2,5-Diamino-6-(5-triphosphoryl-3,4-trihydroxy-2-oxopentyl)- amino-4-oxopyrimidine  (cytoplasm)
   Genes: BLQ66_RS06490
   MetaNetX MNXR74388

21. 2-Amino-4-Hydroxy-6- (Erythro-1, 2, 3-Trihydroxypropyl) Dihydropteridine Triphosphate 7, 8-8, 9-Dihydrolase, EC 3.5.4.16
   7,8-dihydroneopterin 3-triphosphate(4-) + Water -> 2,5-Diamino-6-(5-triphosphoryl-3,4-trihydroxy-2-oxopentyl)- amino-4-oxopyrimidine  (cytoplasm)
   Genes: BLQ66_RS06490
   MetaNetX MNXR74304

Subsystem: Folate metabolism